EMBL GEMs Paracoccus seriniphilus DSM 14827: Glycine, serine, alanine, and threonine metabolism
Organism: Paracoccus seriniphilus DSM 14827
4 reactions and 4 genes.
The model file names no subsystems; reactions are grouped by the subsystem or pathway that their identifiers have in BiGG, VMH, KEGG or MetaCyc, so a group may be only a fragment of its pathway.

1. Glycine C acetyltransferase  irreversible (GLYATi), EC 2.3.1.37
   L-2-Amino-3-oxobutanoate + Coenzyme A → Acetyl-CoA + Glycine  (cytosol)
   Genes: WP_089345125.1

2. HSDx, EC 1.1.1.3
   L-Homoserine + Nicotinamide adenine dinucleotide ⇌ L-Aspartate 4-semialdehyde + H+ + Nicotinamide adenine dinucleotide - reduced  (cytosol)
   Genes: WP_089343364.1

3. L-allo-Threonine Aldolase (THRA2i), EC 4.1.2.5
   L-Allo-threonine → Acetaldehyde + Glycine  (cytosol)
   Genes: WP_089343386.1 or WP_089344624.1

4. Threonine aldolase (THRAi), EC 4.1.2.5
   L-Threonine → Acetaldehyde + Glycine  (cytosol)
   Genes: WP_089343386.1 or WP_089344624.1

Genes: WP_089345125.1, WP_089343364.1, WP_089343386.1, WP_089344624.1